AGORA2 Clostridiales sp 1 7 47FAA: NAD metabolism
Organism: Clostridiales sp 1 7 47FAA
12 reactions and 14 genes.

- L-aspartate + O2 -> Hydrogen peroxide + H+ + Iminoaspartate in the cytosol. L-aspartate oxidase (EC 1.4.3.16), encoded by 457421.5.1545.peg.
- ATP + NAD+ -> ADP + H+ + NADP+ in the cytosol. NAD Kinase (EC 2.7.1.23), encoded by 457421.5.peg.172.
- dTTP + NAD+ -> dTDP + H+ + NADP+ in the cytosol. NAD kinase (dTTP) (EC 2.7.1.23), encoded by 457421.5.peg.172.
- phosphate + N-Ribosylnicotinamide <-> H+ + Nicotinamide + alpha-D-Ribose 1-phosphate in the cytosol. Purine-Nucleoside Phosphorylase (EC 2.4.2.-, 2.4.2.1), encoded by 457421.5.peg.3140 or 457421.5.peg.4375 or (457421.5.peg.4902 and 457421.5.peg.5833).
- H2O + Nicotinamide -> Nicotinate + Ammonium in the cytosol. nicotinamidase (EC 3.5.1.19), encoded by 457421.5.peg.1751.
- H+ + Nicotinate + 5-Phospho-alpha-D-ribose 1-diphosphate -> Nicotinate D-ribonucleotide + Diphosphate in the cytosol. NAPRTase (EC 2.4.2.11), encoded by 457421.5.peg.2130.
- ATP + H+ + Nicotinate D-ribonucleotide -> Deamino-NAD+ + Diphosphate in the cytosol. Nicotinate-Nucleotide Adenylyltransferase (EC 2.7.7.1, 2.7.7.18), encoded by 457421.5.5202.peg.
- ATP + Deamino-NAD+ + Ammonium -> AMP + H+ + NAD+ + Diphosphate in the cytosol. NAD synthase (nh3) (EC 6.3.1.5, 6.3.5.1), encoded by 457421.5.3207.peg.
- ATP + Deamino-NAD+ + L-glutamine + H2O -> AMP + L-glutamate + H+ + NAD+ + Diphosphate in the cytosol. NAD Synthase (Glutamine-Hydrolysing) (EC 6.3.5.1), encoded by 457421.5.peg.3207.
- 5,6-Dimethylbenzimidazole + Nicotinate D-ribonucleotide -> N1-(5-Phospho-alpha-D-ribosyl)-5,6-dimethylbenzimidazole + H+ + Nicotinate in the cytosol. Nicotinate-nucleotide dimethylbenzimidazole phosphoribosyltransferase (EC 2.4.2.21), encoded by 457421.5.peg.4986.
- H+ + Nicotinate + alpha-D-Ribose 1-phosphate <-> Nicotinate D-ribonucleoside + phosphate in the cytosol. nucleotide phosphatase (EC 2.4.2.1), encoded by 457421.5.peg.3140 or 457421.5.peg.4375 or (457421.5.peg.4902 and 457421.5.peg.5833).
- H2O + Nicotinate D-ribonucleotide -> Nicotinate D-ribonucleoside + phosphate in the cytosol. Nicotinate D-Ribonucleotide Phosphohydrolase (EC 3.1.3.-, 3.1.3.5), encoded by 457421.5.peg.2943 or 457421.5.peg.3928.

Genes: 457421.5.1545.peg, 457421.5.peg.172, 457421.5.3207.peg, 457421.5.peg.3207, 457421.5.peg.2130, 457421.5.peg.1751, 457421.5.5202.peg, 457421.5.peg.4986, 457421.5.peg.3140, 457421.5.peg.4375, 457421.5.peg.4902, 457421.5.peg.5833, 457421.5.peg.2943, 457421.5.peg.3928